Lipopolysaccharide biosynthesis - Thioalkalivibrio paradoxus
KEGG pathway tti00540
Organism: Thioalkalivibrio paradoxus (Prokaryotes > Bacteria > other Gammaproteobacteria > Thioalkalivibrio)
Genes are placed on KEGG's reference pathway by orthology. The organism may not use every step.
Class: Metabolism > Glycan biosynthesis and metabolism

[KDO2-lipid A biosynthesis, Raetz pathway, LpxL-LpxM type (module M00060, partly present)]
(1) UDP-N-acetyl-alpha-D-glucosamine => UDP-3-O-(3-hydroxytetradecanoyl)-N-acetylglucosamine. (3R)-3-Hydroxytetradecanoyl-[acyl-carrier protein] + UDP-N-acetyl-alpha-D-glucosamine <=> Acyl-carrier protein + UDP-3-O-(3-hydroxytetradecanoyl)-N-acetylglucosamine (R04567, EC 2.3.1.129). Catalysed by UDP-N-acetylglucosamine acyltransferase: THITH_10400.
(2) UDP-3-O-(3-hydroxytetradecanoyl)-N-acetylglucosamine => UDP-3-O-(3-hydroxytetradecanoyl)-D-glucosamine. UDP-3-O-(3-hydroxytetradecanoyl)-N-acetylglucosamine + H2O <=> UDP-3-O-(3-hydroxytetradecanoyl)-D-glucosamine + Acetate (R04587, EC 3.5.1.108). Catalysed by UDP-3-O-[3-hydroxymyristoyl] N-acetylglucosamine deacetylase: lpxC (THITH_14430).
(3) UDP-3-O-(3-hydroxytetradecanoyl)-D-glucosamine => UDP-2,3-bis(3-hydroxytetradecanoyl)glucosamine. UDP-3-O-(3-hydroxytetradecanoyl)-D-glucosamine + (3R)-3-Hydroxytetradecanoyl-[acyl-carrier protein] <=> UDP-2,3-bis(3-hydroxytetradecanoyl)glucosamine + Acyl-carrier protein (R04550, EC 2.3.1.191). Catalysed by UDP-3-O-[3-hydroxymyristoyl] glucosamine N-acyltransferase: lpxD (THITH_10410).
(4) UDP-2,3-bis(3-hydroxytetradecanoyl)glucosamine => Lipid X. UDP-2,3-bis(3-hydroxytetradecanoyl)glucosamine + H2O <=> UMP + Lipid X (R04549, EC 3.6.1.54). Catalysed by UDP-2,3-diacylglucosamine hydrolase: THITH_03920.
(5) UDP-2,3-bis(3-hydroxytetradecanoyl)glucosamine + Lipid X => Lipid A disaccharide. UDP-2,3-bis(3-hydroxytetradecanoyl)glucosamine + Lipid X <=> UDP + Lipid A disaccharide (R04606, EC 2.4.1.182). Catalysed by lipid-A-disaccharide synthase: THITH_07040.
(6) Lipid A disaccharide => 2,3,2'3'-Tetrakis(3-hydroxytetradecanoyl)-D-glucosaminyl-1,6-beta-D-glucosamine 1,4'-bisphosphate. ATP + Lipid A disaccharide <=> ADP + 2,3,2'3'-Tetrakis(3-hydroxytetradecanoyl)-D-glucosaminyl-1,6-beta-D-glucosamine 1,4'-bisphosphate (R04657, EC 2.7.1.130). Catalysed by tetraacyldisaccharide 4'-kinase: THITH_12075.
(7) 2,3,2'3'-Tetrakis(3-hydroxytetradecanoyl)-D-glucosaminyl-1,6-beta-D-glucosamine 1,4'-bisphosphate => 3-Deoxy-D-manno-octulosonyl-lipid IV(A). 2,3,2'3'-Tetrakis(3-hydroxytetradecanoyl)-D-glucosaminyl-1,6-beta-D-glucosamine 1,4'-bisphosphate + CMP-3-deoxy-D-manno-octulosonate <=> 3-Deoxy-D-manno-octulosonyl-lipid IV(A) + CMP (R04658, EC 2.4.99.12). Catalysed by 3-deoxy-D-manno-octulosonic-acid transferase: THITH_02415.
(8) 3-Deoxy-D-manno-octulosonyl-lipid IV(A) => KDO2-lipid IVA. 3-Deoxy-D-manno-octulosonyl-lipid IV(A) + CMP-3-deoxy-D-manno-octulosonate <=> KDO2-lipid IVA + CMP (R05074, EC 2.4.99.13). Catalysed by 3-deoxy-D-manno-octulosonic-acid transferase: THITH_02415.
(9) KDO2-lipid IVA => Lauroyl-KDO2-lipid IV(A). Dodecanoyl-[acyl-carrier protein] + KDO2-lipid IVA <=> Lauroyl-KDO2-lipid IV(A) + Acyl-carrier protein (R05146, EC 2.3.1.241). Catalysed by Kdo2-lipid IVA lauroyltransferase/acyltransferase: THITH_02410, THITH_16950.
(10) Lauroyl-KDO2-lipid IV(A) => KDO2-lipid A. Reaction R05075. No gene is listed for this step.

[Further reactions]
* 3-Deoxy-D-manno-octulosonyl-lipid IV(A) => 4-O-Phospho-alpha-Kdo-(2->6)-lipid IVA. 3-Deoxy-D-manno-octulosonyl-lipid IV(A) + ATP <=> 4-O-Phospho-alpha-Kdo-(2->6)-lipid IVA + ADP (R09767, EC 2.7.1.166). Catalysed by 3-deoxy-D-manno-octulosonic acid kinase: THITH_02440.
* Octadecanoyl-[acyl-carrier protein] + H. pylori KDO2-lipid IVA <=> Stearoyl-KDO2-lipid IVA + Acyl-carrier protein (R12193, EC 2.3.1.-). Catalysed by Kdo2-lipid IVA lauroyltransferase/acyltransferase: THITH_02410, THITH_16950.
* 3-Deoxy-D-manno-octulosonyl-lipid IV(A) + CMP-3-deoxy-D-manno-octulosonate <=> Di[3-deoxy-D-manno-octulosonyl]-lipid IV(A) + CMP (R06285, EC 2.4.99.13). Catalysed by 3-deoxy-D-manno-octulosonic-acid transferase: THITH_02415.

[Other genes on the map]
* THITH_02450: ADP-heptose--LPS heptosyltransferase [K02843; EC 2.4.99.24]
* THITH_12615: hypothetical protein [K02847; EC 2.4.99.26]
